A KEGG organism pathway
Organism: Corynebacterium ihumii (Prokaryotes > Bacteria > Actinomycetota > Corynebacterium)
Derived from the reference map by orthology, which does not show that the pathway is active here.

Interactions and regulation (reference wiring, genes placed by orthology):
* Key: -> activation, -| inhibition, => induced expression, =| repressed expression, --- binding, -+- dissociation, ..> indirect effect, -/- lost interaction, ... state change.
* ptsI -> ptsH (phosphorylation)
* ptsH -> bglF; the complex of ulaA + ulaC (phosphorylation)
* bglF is linked to Arbutin 6-phosphate/Salicin 6-phosphate (relation type not given)
* The complex of ulaA + ulaC is linked to L-Ascorbate 6-phosphate (relation type not given)
* Arbutin/Salicin is linked to bglF (relation type not given)
* Ascorbate is linked to the complex of ulaA + ulaC (relation type not given)

Genes:
* ptsI (CIHUM_09400): Phosphoenolpyruvate-protein phosphotransferase [K08483; EC 2.7.3.9]
* ptsH (CIHUM_06620): Phosphocarrier protein HPr [K02784]
* bglF (CIHUM_09405): PTS system beta-glucoside-specific EIIBCA component [K02757; EC 2.7.1.-]
* ulaC (CIHUM_02065): Ascorbate-specific phosphotransferase enzyme IIA component [K02821; EC 2.7.1.194]
* ulaA (CIHUM_02060): Ascorbate-specific permease IIC component UlaA [K03475]

The pathway described above: Phosphotransferase system (PTS) - Corynebacterium ihumii
KEGG pathway cihu02060
Class: Environmental Information Processing > Membrane transport
